# Folate biosynthesis - Jeotgalibaca dankookensis
KEGG pathway jda00790
Organism: Jeotgalibaca dankookensis (Prokaryotes > Bacteria > Bacilli > Jeotgalibaca)
Projected from a reference pathway through KEGG orthologs, so not all of it need apply to this organism.
Class: Metabolism > Metabolism of cofactors and vitamins

[Reactions]
- Dihydropteroate => Dihydrofolate. ATP + Dihydropteroate + L-Glutamate <=> ADP + Orthophosphate + Dihydrofolate (R02237, EC 6.3.2.12, 6.3.2.17). Catalysed by dihydrofolate synthase / folylpolyglutamate synthase: fgs (BW727_100466).
- Dihydrofolate <=> Tetrahydrofolate. Tetrahydrofolate + NAD+ <=> Dihydrofolate + NADH + H+ (R00936, EC 1.5.1.3). Catalysed by dihydrofolate reductase: dfrA (BW727_100695).
- Dihydrofolate <=> Tetrahydrofolate. Tetrahydrofolate + NADP+ <=> Dihydrofolate + NADPH + H+ (R00939, EC 1.5.1.3). Catalysed by dihydrofolate reductase: dfrA.
- Dihydrofolate <=> Folate. Dihydrofolate + NAD+ <=> Folate + NADH + H+ (R02235, EC 1.5.1.3). Catalysed by dihydrofolate reductase: dfrA.
- Folate => Tetrahydrofolate. Tetrahydrofolate + 2 NAD+ <=> Folate + 2 NADH + 2 H+ (R00937, EC 1.5.1.3). Catalysed by dihydrofolate reductase: dfrA.
- Tetrahydrofolate <=> THF-L-glutamate. ATP + Tetrahydrofolate + L-Glutamate <=> ADP + Orthophosphate + THF-L-glutamate (R00942, EC 6.3.2.17). Catalysed by dihydrofolate synthase / folylpolyglutamate synthase: fgs.
- Folate => Tetrahydrofolate. Tetrahydrofolate + 2 NADP+ <=> Folate + 2 NADPH + 2 H+ (R00940, EC 1.5.1.3). Catalysed by dihydrofolate reductase: dfrA.
- Dihydrofolate <=> Folate. Dihydrofolate + NADP+ <=> Folate + NADPH + H+ (R02236, EC 1.5.1.3). Catalysed by dihydrofolate reductase: dfrA.
- 7,8-Dihydrobiopterin => Tetrahydrobiopterin. Tetrahydrobiopterin + NADP+ <=> 7,8-Dihydrobiopterin + NADPH + H+ (R11765, EC 1.5.1.3). Catalysed by dihydrofolate reductase: dfrA.
- THF-polyglutamate <=> THF-polyglutamate. ATP + THF-polyglutamate(n) + L-Glutamate <=> ADP + Orthophosphate + THF-polyglutamate(n+1) (R04241, EC 6.3.2.17). Catalysed by dihydrofolate synthase / folylpolyglutamate synthase: fgs.
